Cyanoamino acid metabolism in Chlorella ohadii
Subsystem of Chlorella Ohadii GEM (fayazsoleymani/c_ohadii_GEM), a genome-scale metabolic model of Chlorella ohadii. It holds 27 reactions and 3 genes.
The model file names no subsystems; reactions are grouped by the subsystem or pathway that their identifiers have in BiGG, VMH, KEGG or MetaCyc, so a group may be only a fragment of its pathway.

reaction | equation | compartment | EC | gene rule | PMID
rxn02724 | leukotriene B4 + NAD+ → 12-Keto-leukotriene B4 + H+ + NADH | peroxisome | - | KAI7836942.1 | -
rxn02725 | NADP+ + leukotriene B4 → 12-Keto-leukotriene B4 + H+ + NADPH | peroxisome | - | KAI7836942.1 | -
(2R,3S)-3-isopropylmalate hydro-lyase (2-isopropylmaleate-forming) | (2S)-2-isopropylmalate [cytoplasm] → pmet_R10170 [0] | several | - | KAI7836944.1 and KAI7845517.1 | -
RXN-9588 | 9.14397e-06 prot_KAI7836814.1 + pmet_R10035 → | 0 | - | - | -
RXN-9588 | 6.89338e-06 prot_KAI7839664.1 + pmet_R10035 → | 0 | - | - | -
RXN-9588 | 1.62661e-06 prot_KAI7837513.1 + pmet_R10035 → | 0 | - | - | -
RXN-9588 | 5.51253e-06 prot_KAI7841512.1 + pmet_R10035 → | 0 | - | - | -
RXN-9588 | 4.10046e-06 prot_KAI7841916.1 + pmet_R10035 → | 0 | - | - | -
RXN-9588 | 3.08577e-06 prot_KAI7836464.1 + pmet_R10035 → | 0 | - | - | -
RXN-9588 | 2.91975e-05 prot_KAI7836814.1 [0] + pmet_R10035 [boundary] → | several | - | - | -
RXN-9588 | 2.96434e-05 prot_KAI7839664.1 [0] + pmet_R10035 [boundary] → | several | - | - | -
RXN-9588 | 4.49563e-06 prot_KAI7837513.1 [0] + pmet_R10035 [boundary] → | several | - | - | -
RXN-9588 | 1.82013e-05 prot_KAI7841512.1 [0] + pmet_R10035 [boundary] → | several | - | - | -
RXN-9588 | 1.57119e-05 prot_KAI7841916.1 [0] + pmet_R10035 [boundary] → | several | - | - | -
RXN-9588 | 1.11903e-05 prot_KAI7836464.1 [0] + pmet_R10035 [boundary] → | several | - | - | -
RXN-5341 | 1.38718e-05 prot_KAI7836814.1 + pmet_R10040 → | 0 | - | - | -
RXN-5341 | 1.89671e-05 prot_KAI7839664.1 + pmet_R10040 → | 0 | - | - | -
RXN-5341 | 4.75016e-06 prot_KAI7837513.1 + pmet_R10040 → | 0 | - | - | -
RXN-5341 | 6.20961e-06 prot_KAI7841512.1 + pmet_R10040 → | 0 | - | - | -
RXN-5341 | 7.89331e-06 prot_KAI7841916.1 + pmet_R10040 → | 0 | - | - | -
RXN-5341 | 6.11953e-06 prot_KAI7836464.1 + pmet_R10040 → | 0 | - | - | -
RXN-5341 | 1.16028e-05 prot_KAI7836814.1 [0] + pmet_R10040 [boundary] → | several | - | - | -
RXN-5341 | 9.01132e-06 prot_KAI7839664.1 [0] + pmet_R10040 [boundary] → | several | - | - | -
RXN-5341 | 2.064e-06 prot_KAI7837513.1 [0] + pmet_R10040 [boundary] → | several | - | - | -
RXN-5341 | 5.35084e-06 prot_KAI7841512.1 [0] + pmet_R10040 [boundary] → | several | - | - | -
RXN-5341 | 5.20308e-06 prot_KAI7841916.1 [0] + pmet_R10040 [boundary] → | several | - | - | -
RXN-5341 | 4.03385e-06 prot_KAI7836464.1 [0] + pmet_R10040 [boundary] → | several | - | - | -

Genes: KAI7836942.1, KAI7836944.1, KAI7845517.1